Tyrosine metabolism - Achromobacter pestifer
KEGG pathway apes00350
Organism: Achromobacter pestifer (Prokaryotes > Bacteria > Betaproteobacteria > Achromobacter)
Projected from a reference pathway through KEGG orthologs, so not all of it need apply to this organism.
Class: Metabolism > Amino acid metabolism

Tyrosine degradation, tyrosine => homogentisate (module M00044, complete in this genome):
(1) L-Tyrosine <=> 3-(4-Hydroxyphenyl)pyruvate. L-Tyrosine + 2-Oxoglutarate <=> 3-(4-Hydroxyphenyl)pyruvate + L-Glutamate (R00734, EC 2.6.1.1, 2.6.1.57, 2.6.1.9). Catalysed by aspartate aminotransferase: FOC84_18325; histidinol-phosphate aminotransferase: FOC84_02035, FOC84_04015, FOC84_11855, FOC84_16885; aromatic-amino-acid transaminase: FOC84_22570, FOC84_25750.
(2) 3-(4-Hydroxyphenyl)pyruvate => Homogentisate. 3-(4-Hydroxyphenyl)pyruvate + Oxygen <=> Homogentisate + CO2 (R02521, EC 1.13.11.27). Catalysed by 4-hydroxyphenylpyruvate dioxygenase: hppD (FOC84_08545).
(3) Homogentisate => 4-Maleylacetoacetate. Homogentisate + Oxygen <=> 4-Maleylacetoacetate (R02519, EC 1.13.11.5). Catalysed by homogentisate 1,2-dioxygenase: FOC84_17805.
(4) 4-Maleylacetoacetate <=> 4-Fumarylacetoacetate (R03181, EC 5.2.1.2). Catalysed by maleylacetoacetate isomerase: maiA (FOC84_03685), maiA (FOC84_09625), maiA (FOC84_32600).
(5) 4-Fumarylacetoacetate => Acetoacetate + Fumarate. Acetoacetate + Fumarate <=> 4-Fumarylacetoacetate + H2O (R01364, EC 3.7.1.2). Catalysed by fumarylacetoacetase: fahA (FOC84_17800), fahA (FOC84_22870); fumarylacetoacetate (FAA) hydrolase: FOC84_08190, FOC84_32595.

Homoprotocatechuate degradation, homoprotocatechuate => 2-oxohept-3-enedioate (module M00533, partly present):
(1) 3,4-Dihydroxyphenylacetate <=> 2-Hydroxy-5-carboxymethylmuconate semialdehyde. 3,4-Dihydroxyphenylacetate + Oxygen <=> 2-Hydroxy-5-carboxymethylmuconate semialdehyde (R03303, EC 1.13.11.15). Catalysed by 3,4-dihydroxyphenylacetate 2,3-dioxygenase: hpaD (FOC84_25035).
(2) 2-Hydroxy-5-carboxymethylmuconate semialdehyde <=> 5-Carboxymethyl-2-hydroxymuconate. 2-Hydroxy-5-carboxymethylmuconate semialdehyde + NAD+ + H2O <=> 5-Carboxymethyl-2-hydroxymuconate + NADH + H+ (R04418, EC 1.2.1.60). Catalysed by 5-carboxymethyl-2-hydroxymuconic-semialdehyde dehydrogenase: hpaE (FOC84_25030).
(3) 5-Carboxymethyl-2-hydroxymuconate => 5-Carboxy-2-oxohept-3-enedioate. Reaction R04379. No gene is listed for this step.
(4) 5-Carboxy-2-oxohept-3-enedioate => 2-Hydroxyhepta-2,4-dienedioate. 5-Carboxy-2-oxohept-3-enedioate <=> 2-Hydroxyhepta-2,4-dienedioate + CO2 (R04380, EC 4.1.1.68). Catalysed by 5-oxopent-3-ene-1,2,5-tricarboxylate decarboxylase / 2-hydroxyhepta-2,4-diene-1,7-dioate isomerase: FOC84_25020, FOC84_25025.
(5) 2-Hydroxyhepta-2,4-dienedioate <=> 2-Oxohept-3-enedioate. 2-Oxohept-3-enedioate <=> 2-Hydroxyhepta-2,4-dienedioate (R04134, EC 5.3.3.-). Catalysed by 5-oxopent-3-ene-1,2,5-tricarboxylate decarboxylase / 2-hydroxyhepta-2,4-diene-1,7-dioate isomerase: FOC84_25020, FOC84_25025.

Further reactions:
  3,4-Dihydroxyphenylacetaldehyde => 3,4-Dihydroxyphenylacetate. 3,4-Dihydroxyphenylacetaldehyde + NAD+ + H2O <=> 3,4-Dihydroxyphenylacetate + NADH + H+ (R03300, EC 1.2.1.39). Catalysed by phenylacetaldehyde dehydrogenase: FOC84_24830, FOC84_29735.
  4-Hydroxyphenylacetaldehyde <=> 4-Hydroxyphenylacetate. 4-Hydroxyphenylacetaldehyde + NAD+ + H2O <=> 4-Hydroxyphenylacetate + NADH + H+ (R02695, EC 1.2.1.39). Catalysed by phenylacetaldehyde dehydrogenase: FOC84_24830, FOC84_29735.
  2,5-Dihydroxybenzoate => Maleylpyruvate. 2,5-Dihydroxybenzoate + Oxygen <=> Maleylpyruvate (R02656, EC 1.13.11.4). Catalysed by gentisate 1,2-dioxygenase: gtdA (FOC84_09615), FOC84_10240.
  3-Fumarylpyruvate => Pyruvate + Fumarate. 3-Fumarylpyruvate + H2O <=> Fumarate + Pyruvate (R01085, EC 3.7.1.20). Catalysed by fumarylpyruvate hydrolase: FOC84_03095, FOC84_09620.
  4-Hydroxyphenylacetaldehyde => 4-Hydroxyphenylethanol. 4-Hydroxyphenylethanol + NAD+ <=> 4-Hydroxyphenylacetaldehyde + NADH + H+ (R04304, EC 1.1.1.90). Catalysed by aryl-alcohol dehydrogenase: FOC84_29795.
  2-Hydroxyhepta-2,4-dienedioate => 2,4-Dihydroxyhept-2-enedioate. 2-Hydroxyhepta-2,4-dienedioate + H2O <=> 2,4-Dihydroxyhept-2-enedioate (R06897, EC 4.2.1.-). Catalysed by 2-oxo-hept-3-ene-1,7-dioate hydratase: hpaH (FOC84_25015).
  2,4-Dihydroxyhept-2-enedioate => Succinate semialdehyde. Succinate semialdehyde + Pyruvate <=> 2,4-Dihydroxyhept-2-enedioate (R01647, EC 4.1.2.52). Catalysed by 4-hydroxy-2-oxoheptanedioate aldolase: hpaI (FOC84_25010).
  Succinate semialdehyde => Succinate. Succinate semialdehyde + NAD+ + H2O <=> Succinate + NADH + H+ (R00713, EC 1.2.1.16). Catalysed by succinate-semialdehyde dehydrogenase / glutarate-semialdehyde dehydrogenase: FOC84_13290, FOC84_15490, FOC84_18975, FOC84_22125, FOC84_23510, FOC84_26095, FOC84_29445.
  Succinate semialdehyde => Succinate. Succinate semialdehyde + NADP+ + H2O <=> Succinate + NADPH + H+ (R00714, EC 1.2.1.16, 1.2.1.79). Catalysed by succinate-semialdehyde dehydrogenase / glutarate-semialdehyde dehydrogenase: FOC84_13290, FOC84_15490, FOC84_18975, FOC84_22125, FOC84_23510, FOC84_26095, FOC84_29445.
  2-Oxohept-3-enedioate => 2,4-Dihydroxyhept-2-enedioate. 2-Oxohept-3-enedioate + H2O <=> 2,4-Dihydroxyhept-2-enedioate (R04132, EC 4.2.1.-). Catalysed by 2-oxo-hept-3-ene-1,7-dioate hydratase: hpaH.
  3,4-Dihydroxyphenylethyleneglycol <=> 3,4-Dihydroxymandelaldehyde. 3,4-Dihydroxyphenylethyleneglycol + NAD+ <=> 3,4-Dihydroxymandelaldehyde + NADH + H+ (R04880, EC 1.1.1.1). Catalysed by S-(hydroxymethyl)glutathione dehydrogenase / alcohol dehydrogenase: FOC84_11460; alcohol dehydrogenase, propanol-preferring: adhP (FOC84_20900), FOC84_28955.

Modules complete in this genome:
  Tyrosine degradation, tyrosine => homogentisate (M00044)
